Organism: Pedobacter heparinus DSM 2366, genome GCF_000023825.1 (Bacteroidota); 6 of 12 orthologous groups of one pathway present.

- MenH, 2-succinyl-6-hydroxy-2,4-cyclohexadiene-1-carboxylate synthase (COG0596; EC 4.2.99.20): PHEP_RS00885 (WP_012780356.1, 329 aa), PHEP_RS04915 (WP_012781147.1, 254 aa), PHEP_RS08905 (WP_081436844.1, 290 aa), PHEP_RS10520 (WP_015807937.1, 284 aa), PHEP_RS16120 (WP_015809044.1, 274 aa)
  5-enolpyruvoyl-6-hydroxy-2-succinyl-cyclohex-3-ene-1-carboxylate = (1R,6R)-6-hydroxy-2-succinyl-cyclohexa-2,4-diene-1-carboxylate + pyruvate
- MenE/FadK, O-succinylbenzoic acid-CoA ligase (COG0318; EC 6.2.1.26): PHEP_RS16480 (WP_015809116.1, 327 aa)
  2-succinylbenzoate + ATP + CoA = 2-succinylbenzoyl-CoA + AMP + diphosphate
- FadM, 1,4-dihydroxy-2-naphthoyl-CoA hydrolase (COG0824; EC 3.1.2.28): PHEP_RS06835 (WP_012781524.1, 130 aa), PHEP_RS09225 (WP_015807674.1, 139 aa), PHEP_RS11535 (WP_015808143.1, 162 aa), PHEP_RS12275 (WP_015808292.1, 141 aa)
  1,4-dihydroxy-2-naphthoyl-CoA + H2O = 1,4-dihydroxy-2-naphthoate + CoA + H(+)
- MqnA, Chorismate dehydratase (COG1427; EC 4.2.1.151): PHEP_RS09370 (WP_015807704.1, 241 aa)
  chorismate = 3-[(1-carboxyvinyl)-oxy]benzoate + H2O
- MtnN, Futalosine hydrolase (COG0775; EC 3.2.2.26): PHEP_RS20700 (WP_015809950.1, 210 aa)
  futalosine + H2O = dehypoxanthine futalosine + hypoxanthine
- MqnD, 1,4-dihydroxy-6-naphtoate synthase (COG2107; EC 4.1.-.-): PHEP_RS20705 (WP_015809951.1, 281 aa)
Not found in this genome: MenF (COG1169), MenD (COG1165), MenC (COG1441), MenB (COG0447), MenA (COG1575), Add (COG1816)

Pathway or system: Menaquinone biosynthesis.
